Complex: Predicted complex BEND3-CHRNA9-DOCK6-GTF3C6 and others
Organism: Homo sapiens
Complex Portal accession: CPX-16964

Components:
1. ZNF785 (Zinc finger protein 785, UniProt A8K8V0)
2. KIF7 (Kinesin-like protein KIF7, UniProt Q2M1P5)
3. BEND3 (BEN domain-containing protein 3, UniProt Q5T5X7)
4. GTF3C6 (General transcription factor 3C polypeptide 6, UniProt Q969F1)
5. DOCK6 (Dedicator of cytokinesis protein 6, UniProt Q96HP0)
6. CHRNA9 (Neuronal acetylcholine receptor subunit alpha-9, UniProt Q9UGM1)
7. PDZRN3 (E3 ubiquitin-protein ligase PDZRN3, UniProt Q9UPQ7)

hu.MAP: huMAP3_02527.1
Evidence: machine learning method evidence used in automatic assertion (ECO:0008004)